Organism: Pseudomonas nabeulensis. Proteins placed by automatic annotation (unreviewed entries).

Sub-pathway: phenylpyruvate from prephenate
Step 1 of 1: prephenate dehydratase (EC 4.2.1.51); chorismate mutase (EC 5.4.99.5). Genes: DYL61_00045 (A0A4Z0BCA4)
  prephenate + H(+) = 3-phenylpyruvate + CO2 + H2O [RHEA:21648]
  chorismate = prephenate [RHEA:13897]

Pathway: L-phenylalanine biosynthesis (amino-acid biosynthesis) in Pseudomonas nabeulensis.
